Clusters of the STRING functional association network
Organism: Oryza sativa Japonica Group
Each line gives the genes, then the name.

A0A0P0W6Q5, A0A0P0Y278, Q5N7W0_ORYSJ, KMK0024M20.32, Q6H7I8_ORYSJ -> Mixed, incl. Tyrosine-protein kinase, catalytic domain, and SET domain superfamily
A0A0P0VEC8, B9G7D8_ORYSJ, Q10ML4_ORYSJ, Q6ZJF8_ORYSJ, Q7G8G4_ORYSJ -> Mixed, incl. NACHT domain, and DnaJ molecular chaperone homology domain
CYT10_ORYSJ, OJ1579_G03.3, OsJ_04531, P0667A10.20, CYT6_ORYSJ, OsJ_09871, OsJ_09870, OsJ_04530, CYT3_ORYSJ, OsJ_28554 -> Thiol protease inhibitor
P0667A10.20, OsJ_09871, OsJ_09870, CYT3_ORYSJ, OsJ_28554 -> Thiol protease inhibitor
R40C1, GER1, GER5, RR33, OsJ_15584.15 -> Mixed, incl. Cytochrome b561/Cytochrome b reductase 1-like, and Ricin B-like lectin EULS3-like
A0A0N7KKE6, A0A0N7KTR8, A0A0P0VET5, A0A0P0VEW1, A0A0P0WV71, A0A0P0XRL9, A0A0P0Y842, B7F9D3_ORYSJ, B7FA32_ORYSJ, Q0JFA6_ORYSJ, Q69TP3_ORYSJ -> Mixed, incl. Leucine Rich repeats (2 copies), and Receptor-like protein 23-like
A0A0P0WVI0, A0A0P0XKM7, Q2R1W3_ORYSJ, Q6Z133_ORYSJ, NAC14 -> Apoptotic protease-activating factors, helical domain, and NAC domain
A0A0P0XGU7, A0A0P0XXP9, A0A0P0Y5K0, B9G596_ORYSJ, Q2QW68_ORYSJ, PIK6-NP, Q2QZG0_ORYSJ, Q2QZG5_ORYSJ, Q2QZG6_ORYSJ, Q2QZG7_ORYSJ, Q2QZH2_ORYSJ, Q2QZH3_ORYSJ, Q2QZH7_ORYSJ, Q2QZQ9_ORYSJ, Q2R105_ORYSJ, Q2R2B2_ORYSJ, Q53PM4_ORYSJ, Q67VX5_ORYSJ, Q7XRB1_ORYSJ, Q948D3_ORYSJ -> Mixed, incl. ADP binding, and VWA / Hh  protein intein-like
A0A0P0Y5K0, B9G596_ORYSJ, Q2QW68_ORYSJ, PIK6-NP, Q2QZG0_ORYSJ, Q2QZG5_ORYSJ, Q2QZG6_ORYSJ, Q2QZG7_ORYSJ, Q2QZH2_ORYSJ, Q2QZH3_ORYSJ, Q2QZH7_ORYSJ, Q2QZQ9_ORYSJ, Q2R105_ORYSJ, Q53PM4_ORYSJ, Q948D3_ORYSJ -> Mixed, incl. VWA / Hh  protein intein-like, and ADP binding
A0A0P0Y5K0, B9G596_ORYSJ, Q2QW68_ORYSJ, Q2QZG0_ORYSJ, Q2QZG5_ORYSJ, Q2QZG6_ORYSJ, Q2QZG7_ORYSJ, Q2QZH3_ORYSJ, Q2R105_ORYSJ, Q53PM4_ORYSJ -> Mixed, incl. VWA / Hh  protein intein-like, and ADP binding
A0A0N7KTR8, A0A0P0VET5, A0A0P0VEW1, A0A0P0XRL9, A0A0P0Y842, B7F9D3_ORYSJ -> Mixed, incl. Receptor-like protein 23-like, and Leucine Rich repeat
A0A0P0Y5K0, Q2QZG0_ORYSJ, Q2QZG5_ORYSJ, Q2QZG6_ORYSJ, Q2QZG7_ORYSJ -> Mixed, incl. VWA-Hint protein, Vwaint domain, and ADP binding
A0A0P0XGU7, A0A0P0XXP9, Q2R2B2_ORYSJ, Q67VX5_ORYSJ, Q7XRB1_ORYSJ -> Mixed, incl. Cytosol to endoplasmic reticulum transport, and Plant myosin, class XI, motor domain
VITH2_ORYSJ, MT4A, Q10NB6_ORYSJ, Q10PJ5_ORYSJ, Q10RN8_ORYSJ, Q2QNC4_ORYSJ, Q2QQF7_ORYSJ, Q2QW74_ORYSJ, Q6YY29_ORYSJ, ABCG37, Q8RZY8_ORYSJ -> Mixed, incl. Metallothionein, family 15, plant, and VIT family
VITH2_ORYSJ, Q10NB6_ORYSJ, Q10PJ5_ORYSJ, Q2QNC4_ORYSJ, Q2QQF7_ORYSJ, Q2QW74_ORYSJ -> Mixed, incl. Metallothionein, and VIT family
MT4A, Q10RN8_ORYSJ, Q6YY29_ORYSJ, ABCG37, Q8RZY8_ORYSJ -> Mixed, incl. Heavy metal-associated isoprenylated plant protein 1/3/5/6, and Metallothionein, family 15, plant
A0A0P0W9N7, A0A0P0W9W1, A0A0P0WWC3, A0A0P0WXD3, Q7XL74_ORYSJ -> Regulation of defense response to fungus, and Disease resistance protein, RPW8-like
A0A0P0V2G2, PROLM25, SALT, Q10T28_ORYSJ, WNK6, P0784G04.3, B1099H05.31, MRS2-D, OJ1066_B03.106, DREB1E, OsJ_003078, SaF-, Q9AYI5_ORYSJ -> Mostly uncharacterized, incl. VIT family, and Response to herbicide
PROLM25, B1099H05.31, MRS2-D, OJ1066_B03.106, OsJ_003078 -> Mixed, incl. VIT family, and Magnesium transporter MRS2-like
A0A0P0V2G2, SALT, P0784G04.3, DREB1E, SaF- -> Mixed, incl. Dehydration-responsive element-binding protein 1A-I, and Domain in FBox and BRCT domain containing plant proteins
A0A0P0V8H6, A0A0P0VQW6, A0A0P0XZC3, Q6L4M2_ORYSJ, Q9XHX6_ORYSJ -> Negative regulation of seed germination, and Ethylene-responsive transcription factor
A0A0P0V7L2, A0A0P0VDN8, Q5TKG4_ORYSJ, Q65XS4_ORYSJ, Q688W8_ORYSJ -> Mixed, incl. Cold-regulated 413 protein, and DCD domain-containing protein NRP-like
Q10NU5_ORYSJ, EL2, Q337E2_ORYSJ, PIN5A, Q69JF4_ORYSJ, Q7XUA4_ORYSJ, Q7XUE4_ORYSJ, HOX22, Q84TX7_ORYSJ, Q8H001_ORYSJ, Q9FUW4_ORYSJ -> Mostly uncharacterized, incl. Cold-regulated 413 protein, and Low-temperature-induced 78kDa/65kDa
Q337E2_ORYSJ, Q7XUA4_ORYSJ, HOX22, Q84TX7_ORYSJ, Q8H001_ORYSJ -> Mixed, incl. Low-temperature-induced 78kDa/65kDa, and Proton-coupled neutral amino acid transporters
A0A0P0VIW6, A0A0P0Y2R7, Q2QYB0_ORYSJ, Q2R3T7_ORYSJ, Q339C7_ORYSJ, Q6AVT4_ORYSJ, P0046H03.1, DOF4, OsJ_025435, Q7G1N7_ORYSJ, Q7Y1P1_ORYSJ, OsJ_011707, Q94D71_ORYSJ, Q9LX04_ORYSJ -> Mixed, incl. Ascorbate oxidase homologue, first cupredoxin domain, and Sulfotransferase domain
A0A0P0VIW6, A0A0P0Y2R7, Q2R3T7_ORYSJ, P0046H03.1, Q9LX04_ORYSJ -> Ascorbate oxidase homologue, first cupredoxin domain, and Sulfotransferase domain
Q2QYB0_ORYSJ, Q6AVT4_ORYSJ, OsJ_025435, Q7G1N7_ORYSJ, OsJ_011707 -> Germin, manganese binding site, and Multidrug and toxic compound extrusion family, eukaryotic
A0A0P0W863, A0A0P0WY82, A0A0P0XWD7, TPS13, Q0IR76_ORYSJ, Q0IYE3_ORYSJ, Q0JMU8_ORYSJ, JAC1, Q5JJQ2_ORYSJ, ZIP4-2, Q7XSQ2_ORYSJ, Q8H4M4_ORYSJ, Q8RVA0_ORYSJ -> Mostly uncharacterized, incl. Oligopeptidase activity, and Cereal allergen/alpha-amylase inhibitor, rice type
A0A0P0W863, A0A0P0WY82, Q0IYE3_ORYSJ, ZIP4-2, Q7XSQ2_ORYSJ -> Mixed, incl. Oligopeptidase activity, and Zinc/iron permease, fungal/plant
A0A0P0XWD7, TPS13, Q0IR76_ORYSJ, Q0JMU8_ORYSJ, Q8RVA0_ORYSJ -> Mixed, incl. Salicylic acid biosynthetic process, and Terpene cyclase-like 1, C-terminal domain
A0A0P0X5V6, Q0J258_ORYSJ, Q0J9K0_ORYSJ, Q10QT0_ORYSJ, Q65XJ2_ORYSJ -> Leucine Rich Repeat, and Malectin-like domain
A0A0N7KIW9, A0A0N7KRD6, A0A0N7KU27, A0A0P0V9D9, A0A0P0VIS7, A0A0P0VJA6, A0A0P0VJT3, A0A0P0VRK4, A0A0P0VXH2, A0A0P0VZA9, A0A0P0W511, A0A0P0WAF9, A0A0P0WBI7, A0A0P0WD76, A0A0P0WJI1, A0A0P0WJT7, A0A0P0WJZ1, A0A0P0WKM6, A0A0P0WL59, A0A0P0WLF8, A0A0P0WU01, A0A0P0WX32, A0A0P0WYA4, A0A0P0WYE3, A0A0P0X6L2, A0A0P0X8V2, A0A0P0XCU2, A0A0P0XD22, A0A0P0XD52, A0A0P0XEY8, A0A0P0XFI0, A0A0P0XJ67, A0A0P0XJJ7, A0A0P0XL75, A0A0P0XMM5, A0A0P0XUB7, A0A0P0XUP5, A0A0P0XVV1, A0A0P0Y3M7, A0A0P0Y9B7, A0A0P0YAL7, A3BQI0_ORYSJ, B7EFH6_ORYSJ, C7IYE5_ORYSJ, D6BV21_ORYSJ, Q0D700_ORYSJ, Q2QUI7_ORYSJ, Q5KQP4_ORYSJ, Q6I5V9_ORYSJ, Q6L4U5_ORYSJ -> HAT, C-terminal dimerisation domain, and Harbinger transposase-derived nuclease domain
A0A0N7KIW9, A0A0N7KU27, A0A0P0V9D9, A0A0P0VIS7, A0A0P0VJA6, A0A0P0VJT3, A0A0P0VRK4, A0A0P0VXH2, A0A0P0W511, A0A0P0WAF9, A0A0P0WBI7, A0A0P0WD76, A0A0P0WJT7, A0A0P0WKM6, A0A0P0WL59, A0A0P0WLF8, A0A0P0WU01, A0A0P0WYE3, A0A0P0X6L2, A0A0P0X8V2, A0A0P0XCU2, A0A0P0XD52, A0A0P0XEY8, A0A0P0XFI0, A0A0P0XJ67, A0A0P0XL75, A0A0P0XMM5, A0A0P0Y3M7, A0A0P0YAL7, A3BQI0_ORYSJ, B7EFH6_ORYSJ, C7IYE5_ORYSJ, D6BV21_ORYSJ, Q0D700_ORYSJ, Q2QUI7_ORYSJ, Q6L4U5_ORYSJ -> Transposase-like protein DAYSLEEPER, and Harbinger transposase-derived nuclease domain
A0A0N7KIW9, A0A0N7KU27, A0A0P0V9D9, A0A0P0VIS7, A0A0P0VJA6, A0A0P0VRK4, A0A0P0VXH2, A0A0P0W511, A0A0P0WAF9, A0A0P0WBI7, A0A0P0WD76, A0A0P0WJT7, A0A0P0WKM6, A0A0P0WLF8, A0A0P0WU01, A0A0P0X6L2, A0A0P0X8V2, A0A0P0XCU2, A0A0P0XD52, A0A0P0XEY8, A0A0P0XFI0, A0A0P0XJ67, A0A0P0XL75, A0A0P0Y3M7, A0A0P0YAL7, B7EFH6_ORYSJ, C7IYE5_ORYSJ, Q0D700_ORYSJ, Q6L4U5_ORYSJ -> Transposase-like protein DAYSLEEPER, and Harbinger transposase-derived nuclease domain
A0A0N7KIW9, A0A0N7KU27, A0A0P0VIS7, A0A0P0VJA6, A0A0P0VRK4, A0A0P0WAF9, A0A0P0WBI7, A0A0P0WD76, A0A0P0WJT7, A0A0P0WKM6, A0A0P0WLF8, A0A0P0WU01, A0A0P0X6L2, A0A0P0X8V2, A0A0P0XD52, A0A0P0XEY8, A0A0P0XFI0, A0A0P0XL75, A0A0P0Y3M7, A0A0P0YAL7, B7EFH6_ORYSJ, C7IYE5_ORYSJ, Q0D700_ORYSJ, Q6L4U5_ORYSJ -> Transposase-like protein DAYSLEEPER, and Harbinger transposase-derived nuclease domain
A0A0N7KIW9, A0A0N7KU27, A0A0P0VIS7, A0A0P0VJA6, A0A0P0WAF9, A0A0P0WKM6, A0A0P0WLF8, A0A0P0WU01, A0A0P0X8V2, A0A0P0XD52, A0A0P0XEY8, A0A0P0XFI0, A0A0P0XL75, A0A0P0Y3M7, A0A0P0YAL7, B7EFH6_ORYSJ, C7IYE5_ORYSJ, Q0D700_ORYSJ -> Transposase-like protein DAYSLEEPER, and Harbinger transposase-derived nuclease domain
A0A0N7KIW9, A0A0N7KU27, A0A0P0VIS7, A0A0P0VJA6, A0A0P0WLF8, A0A0P0X8V2, A0A0P0XEY8, A0A0P0XL75, A0A0P0YAL7, B7EFH6_ORYSJ, C7IYE5_ORYSJ, Q0D700_ORYSJ -> Transposase-like protein DAYSLEEPER, and BED zinc finger
A0A0N7KIW9, A0A0P0WLF8, A0A0P0XL75, A0A0P0YAL7, B7EFH6_ORYSJ, C7IYE5_ORYSJ -> BED zinc finger, and Transposase-like protein DAYSLEEPER
A0A0P0WAF9, A0A0P0WKM6, A0A0P0WU01, A0A0P0XD52, A0A0P0XFI0, A0A0P0Y3M7 -> Harbinger transposase-derived nuclease domain, and Transposition
A0A0P0VRK4, A0A0P0WBI7, A0A0P0WD76, A0A0P0WJT7, A0A0P0X6L2, Q6L4U5_ORYSJ -> Harbinger transposase-derived nuclease domain, and Transposase-like protein DAYSLEEPER
